Pathway: Exopolysaccharide biosynthesis - Aeromonas sanarellii
KEGG pathway asaa00543
Organism: Aeromonas sanarellii (Prokaryotes > Bacteria > other Gammaproteobacteria > Aeromonas)
Genes are placed on KEGG's reference pathway by orthology. The organism may not use every step.
Class: Metabolism > Glycan biosynthesis and metabolism

Extracellular polysaccharides or exopolysaccharides (EPS) are diverse macromolecules synthesized by microorganisms and secreted into the surrounding environment. Major parts of biofilms for bacterial communities are formed by exopolysaccharides, such as colonic acid, alginate, Psl polysaccharide, poly-N-acetyl-glucosamine and vibrio polysaccharide. Other examples of EPSs include amylovoran and stewartan in plant-pathogenic bacteria, as well as industrially used xanthan.

## Genes
- wecA (KXJ75_15860): UDP-N-acetylglucosamine--undecaprenyl-phosphate N-acetylglucosaminephosphotransferase [K02851; EC 2.7.8.33, 2.7.8.35]
- cysE (KXJ75_00635): serine O-acetyltransferase [K00640; EC 2.3.1.30]
